Type V secretion system in Erythrobacter litoralis HTCC2594

Genome GCF_000013005.1 (Alphaproteobacteria); 4 of 4 orthologous groups present.

- FhaC, Two-partner (type Vb) secretion system  protein, HlyB/FhaC/ShlB/HecB family (COG2831): EL2594_RS00010 (WP_011412972.1, 579 aa)
- TamB, Autotransporter translocation and assembly protein TamB (COG2911): EL2594_RS01630 (WP_011413297.1, 1400 aa)
- Hia, Type Vc autotransporter adhesin, Ata/Hia family (COG5295): EL2594_RS00570 (WP_011413081.1, 1113 aa)
- EstA, Secreted esterase EstA, contains T5SS autotransporter beta-barrel domain (COG5571): EL2594_RS01200 (WP_011413209.1, 1126 aa)
